Pathway: Biotin metabolism - Planctopirus limnophila
KEGG pathway plm00780
Organism: Planctopirus limnophila (Prokaryotes > Bacteria > Planctomycetota > Planctopirus)
Derived from the reference map by orthology, which does not show that the pathway is active here.
Class: Metabolism > Metabolism of cofactors and vitamins

Biotin biosynthesis, pimeloyl-ACP/CoA => biotin (module M00123, complete in this genome):
1. Pimeloyl-[acyl-carrier protein] => 8-Amino-7-oxononanoate. Pimeloyl-[acyl-carrier protein] + L-Alanine <=> 8-Amino-7-oxononanoate + Acyl-carrier protein + CO2 (R10124, EC 2.3.1.47). Catalysed by 8-amino-7-oxononanoate synthase: Plim_1470.
2. New starting compound: Pimeloyl-CoA => 8-Amino-7-oxononanoate. Pimeloyl-CoA + L-Alanine <=> 8-Amino-7-oxononanoate + CoA + CO2 (R03210, EC 2.3.1.47). Catalysed by 8-amino-7-oxononanoate synthase: Plim_1470.
3. 8-Amino-7-oxononanoate => 7,8-Diaminononanoate. S-Adenosyl-L-methionine + 8-Amino-7-oxononanoate <=> S-Adenosyl-4-methylthio-2-oxobutanoate + 7,8-Diaminononanoate (R03231, EC 2.6.1.62). Catalysed by adenosylmethionine---8-amino-7-oxononanoate aminotransferase: Plim_1143.
4. 7,8-Diaminononanoate => Dethiobiotin. ATP + 7,8-Diaminononanoate + CO2 <=> ADP + Orthophosphate + Dethiobiotin (R03182, EC 6.3.3.3). Catalysed by dethiobiotin synthetase: Plim_0526.
5. Dethiobiotin => Biotin. Dethiobiotin + Sulfur donor + 2 S-Adenosyl-L-methionine + 2 e- + 2 H+ <=> Biotin + 2 L-Methionine + 2 5'-Deoxyadenosine (R01078, EC 2.8.1.6). Catalysed by biotin synthase: Plim_1928.

Pimeloyl-ACP biosynthesis, BioC-BioH pathway, malonyl-ACP => pimeloyl-ACP (module M00572, partly present):
1. Malonyl-[acyl-carrier protein] => Malonyl-[acp] methyl ester. Reaction R09543. No gene is listed for this step.
2. Malonyl-[acp] methyl ester => 3-Ketoglutaryl-[acp] methyl ester. Malonyl-[acp] methyl ester + Malonyl-[acyl-carrier protein] <=> 3-Ketoglutaryl-[acp] methyl ester + CO2 + Acyl-carrier protein (R10115, EC 2.3.1.179). Catalysed by 3-oxoacyl-[acyl-carrier-protein] synthase II: Plim_1694, Plim_2562, Plim_2564, Plim_3120, Plim_3658.
3. 3-Ketoglutaryl-[acp] methyl ester => 3-Hydroxyglutaryl-[acp] methyl ester. 3-Ketoglutaryl-[acp] methyl ester + NADPH + H+ <=> 3-Hydroxyglutaryl-[acp] methyl ester + NADP+ (R10116, EC 1.1.1.100). Catalysed by 3-oxoacyl-[acyl-carrier protein] reductase: Plim_0880, Plim_1144, Plim_2034, Plim_3123, Plim_3965.
4. 3-Hydroxyglutaryl-[acp] methyl ester => Enoylglutaryl-[acp] methyl ester. 3-Hydroxyglutaryl-[acp] methyl ester <=> Enoylglutaryl-[acp] methyl ester + H2O (R10117, EC 4.2.1.59). Catalysed by 3-hydroxyacyl-[acyl-carrier-protein] dehydratase: Plim_3121, Plim_3124, Plim_3297.
5. Enoylglutaryl-[acp] methyl ester => Glutaryl-[acp] methyl ester. Enoylglutaryl-[acp] methyl ester + NADPH + H+ <=> Glutaryl-[acp] methyl ester + NADP+ (R10118, EC 1.3.1.10). Catalysed by enoyl-[acyl-carrier protein] reductase I: Plim_3893.
6. Glutaryl-[acp] methyl ester => 3-Ketopimeloyl-[acp] methyl ester. Glutaryl-[acp] methyl ester + Malonyl-[acyl-carrier protein] <=> 3-Ketopimeloyl-[acp] methyl ester + CO2 + Acyl-carrier protein (R10119, EC 2.3.1.179). Catalysed by 3-oxoacyl-[acyl-carrier-protein] synthase II: Plim_1694, Plim_2562, Plim_2564, Plim_3120, Plim_3658.
7. 3-Ketopimeloyl-[acp] methyl ester => 3-Hydroxypimeloyl-[acp] methyl ester. 3-Ketopimeloyl-[acp] methyl ester + NADPH + H+ <=> 3-Hydroxypimeloyl-[acp] methyl ester + NADP+ (R10120, EC 1.1.1.100). Catalysed by 3-oxoacyl-[acyl-carrier protein] reductase: Plim_0880, Plim_1144, Plim_2034, Plim_3123, Plim_3965.
8. 3-Hydroxypimeloyl-[acp] methyl ester => Enoylpimeloyl-[acp] methyl ester. 3-Hydroxypimeloyl-[acp] methyl ester <=> Enoylpimeloyl-[acp] methyl ester + H2O (R10121, EC 4.2.1.59). Catalysed by 3-hydroxyacyl-[acyl-carrier-protein] dehydratase: Plim_3121, Plim_3124, Plim_3297.
9. Enoylpimeloyl-[acp] methyl ester => Pimeloyl-[acyl-carrier protein] methyl ester. Enoylpimeloyl-[acp] methyl ester + NADPH + H+ <=> Pimeloyl-[acyl-carrier protein] methyl ester + NADP+ (R10122, EC 1.3.1.10). Catalysed by enoyl-[acyl-carrier protein] reductase I: Plim_3893.
10. Pimeloyl-[acyl-carrier protein] methyl ester => Pimeloyl-[acyl-carrier protein]. Pimeloyl-[acyl-carrier protein] methyl ester + H2O <=> Pimeloyl-[acyl-carrier protein] + Methanol (R09725, EC 3.1.1.85). Catalysed by pimeloyl-[acyl-carrier protein] methyl ester esterase: Plim_2540.

Further reactions:
* 8-Amino-7-(carboxyamino)nonanoate => Dethiobiotin. 8-Amino-7-(carboxyamino)nonanoate + ATP <=> Dethiobiotin + ADP + Orthophosphate (R12934, EC 6.3.3.3). Catalysed by dethiobiotin synthetase: Plim_0526.
* Biotin => Biotinyl-5'-AMP. ATP + Biotin <=> Diphosphate + Biotinyl-5'-AMP (R01074, EC 6.3.4.15). Catalysed by BirA family transcriptional regulator, biotin operon repressor / biotin---[acetyl-CoA-carboxylase] ligase: Plim_1586.
* Biotinyl-5'-AMP => Holo-[carboxylase]. Biotinyl-5'-AMP + Apo-[carboxylase] <=> AMP + Holo-[carboxylase] (R05145, EC 6.3.4.15). Catalysed by BirA family transcriptional regulator, biotin operon repressor / biotin---[acetyl-CoA-carboxylase] ligase: Plim_1586.

Modules complete in this genome:
* Biotin biosynthesis, pimeloyl-ACP/CoA => biotin (M00123)
